Organism: Gossypium raimondii

Inferred computationally, by protein orthology, from the curated rice pathway; names of forms and residue numbers follow that pathway's proteins.

Steps (the source gives no order):

Step 1. leucopelargonidin+alpha-ketoglutarate+O2->pelargonidin+succinate+CO2+H2O
Equation: leucopelargonidin + 2OG + O2 => pelargonidin + SUCCA + CO2 + H2O
Location: cytosol
Where:
  leucopelargonidin = cis-3,4-leucopelargonidin
  2OG = 2-oxoglutarate(2-)
  pelargonidin = pelargonidin chloride
  SUCCA = succinate(2-)

Step 2. Leucocyanidin oxygenase
Equation: leucocyanidin + 2OG + O2 => cyanidin + SUCCA + CO2 + H2O
Location: cytosol
Enzyme or catalyst: Homologues of leucoanthocyanidin dioxygenase (LOC_OS01G27490.1), 2-oxoglutarate-dependent dioxygenase activity (EC 1.14.11)
Where:
  cyanidin = cyanidin cation
  Homologues of leucoanthocyanidin dioxygenase (LOC_OS01G27490.1) = any of LOC105792153, B456_008G242100

Members (2): B456_008G242100, LOC105792153

Name of the pathway: Anthocyanin biosynthesis (pelargonidin 3-O-glucoside, cyanidin 3-O-glucoside)
Plant Reactome R-GRA-1119440; GO: anthocyanin-containing compound biosynthetic process (GO:0009718)

Part of: Secondary metabolism